# Vesicle trafficking > endocytic trafficking > ESCRT-mediated sorting > ESCRT-III complex > component VPS2/CHMP2

Organism: Zea mays
Source: MapMan bin assignment (PLAZA 5.0)

Genes assigned to this bin (5):
- LOC100193992 (uncharacterized LOC100193992)
- LOC100282251 (uncharacterized LOC100282251)
- LOC100284170 (charged multivesicular body protein 2a)
- LOC100284688 (charged multivesicular body protein 2a)
- LOC103647208 (vacuolar protein sorting-associated protein 2 homolog 1-like)

Identifier: 22.4.1.3.3
Parent bin: Vesicle trafficking > endocytic trafficking > ESCRT-mediated sorting > ESCRT-III complex
